# Redox homeostasis > ascorbate-based redox regulation > monodehydroascorbate reductase (MDAR)

Organism: Anthoceros agrestis
Source: MapMan bin assignment (PLAZA 5.0)

Genes assigned to this bin (4):
AagrBONN_evm.TU.Sc2ySwM_117.3669, AagrBONN_evm.TU.Sc2ySwM_117.3796, AagrBONN_evm.TU.Sc2ySwM_228.5882, AagrBONN_evm.TU.Sc2ySwM_228.5889

Identifier: 10.5.2
Parent bin: Redox homeostasis > ascorbate-based redox regulation
